# ABC transporters - Cryptococcus depauperatus
KEGG pathway cdep02010
Organism: Cryptococcus depauperatus (Eukaryotes > Fungi > Basidiomycetes > Tremellomycetes)
The steps and any description are KEGG's general ones. This genome's genes are matched to them by orthology.
Class: Environmental Information Processing > Membrane transport

The ATP-binding cassette (ABC) transporters form one of the largest known protein families, and are widespread in bacteria, archaea, and eukaryotes. They couple ATP hydrolysis to active transport of a wide variety of substrates such as ions, sugars, lipids, sterols, peptides, proteins, and drugs. The structure of a prokaryotic ABC transporter usually consists of three components; typically two integral membrane proteins each having six transmembrane segments, two peripheral proteins that bind and hydrolyze ATP, and a periplasmic (or lipoprotein) substrate-binding protein. Many of the genes for the three components form operons as in fact observed in many bacterial and archaeal genomes. On the other hand, in a typical eukaryotic ABC transporter, the membrane spanning protein and the ATP-binding protein are fused, forming a multi-domain protein with the membrane-spanning domain (MSD) and the nucleotide-binding domain (NBD).

## Genes
* L203_100390 (91084606): ATP-binding cassette, subfamily B (MDR/TAP), member 10 [K05657]
* L203_104247 (91088457): ATP-binding cassette, subfamily B (MDR/TAP), member 1 [K05658; EC 7.6.2.2]
* L203_104867 (91089076): ATP-binding cassette, subfamily B (MDR/TAP), member 1 [K05658; EC 7.6.2.2]
* L203_104885 (91089094): ATP-binding cassette, subfamily B (MDR/TAP), member 1 [K05658; EC 7.6.2.2]
* L203_106140 (91090348): ATP-binding cassette, subfamily B (MDR/TAP), member 7 [K05662]
* L203_100729 (91084943): ATP-binding cassette, subfamily C (CFTR/MRP), member 1 [K05665; EC 7.6.2.3]
* L203_104760 (91088970): ATP-binding cassette, subfamily C (CFTR/MRP), member 1 [K05665; EC 7.6.2.3]
* L203_103834 (91088044): ATP-binding cassette, subfamily G (WHITE), member 2 [K05681]
* L203_102822 (91087033): ATP-binding cassette, subfamily G (WHITE), member 2, PDR [K08711]
* L203_104780 (91088990): ATP-binding cassette, subfamily G (WHITE), member 2, PDR [K08711]
* L203_104783 (91088993): ATP-binding cassette, subfamily G (WHITE), member 2, PDR [K08711]
